Malonyl-CoA biosynthesis in Pontibacter qinzhouensis

Class: Lipid metabolism. Proteins placed by automatic annotation (unreviewed entries).

Sub-pathway: malonyl-CoA from acetyl-CoA
Step 1 of 1: biotin carboxylase (EC 6.3.4.14). Genes: accC (FVR03_21420, A0A5C8J0Y5)
  N(6)-biotinyl-L-lysyl-[protein] + hydrogencarbonate + ATP = N(6)-carboxybiotinyl-L-lysyl-[protein] + ADP + phosphate + H(+) [RHEA:13501]
Step 1 of 1: acetyl-CoA carboxytransferase (EC 2.1.3.15). Genes: accD (FVR03_18475, A0A5C8J8U5), accA (FVR03_08975, A0A5C8K863)
  N(6)-carboxybiotinyl-L-lysyl-[protein] + acetyl-CoA = N(6)-biotinyl-L-lysyl-[protein] + malonyl-CoA [RHEA:54728]

Not placed at a step:
Other members. Genes: accC (FVR03_20585, A0A5C8J2K1)
